superpathway of gibberellin GA12 biosynthesis

Organism: Medicago truncatula
Source: MtruncatulaCyc table of 20230103 (computationally predicted pathway/genome database)

Steps:
[ent-kaurene biosynthesis I]
1. geranylgeranyl diphosphate => (-)-ent-copalyl diphosphate (EC 5.5.1.13; 5.5.1.13-RXN)
   enzyme: ent-copalyl diphosphate synthase, encoded by MtrunA17_Chr5g0411101, MtrunA17_Chr5g0411111, MtrunA17_Chr5g0411121, MtrunA17_Chr6g0471761, MtrunA17_Chr6g0471771, MtrunA17_Chr7g0218001, MtrunA17_Chr7g0218011, MtrunA17_Chr7g0218031, MtrunA17_Chr7g0218041, MtrunA17_Chr7g0259881, MtrunA17_Chr8g0358581, MtrunA17_Chr8g0370481
2. (-)-ent-copalyl diphosphate => diphosphate + ent-kaurene (EC 4.2.3.19; 4.2.3.19-RXN)
   enzyme: ent-kaurene synthase, encoded by MtrunA17_Chr2g0310121, MtrunA17_Chr3g0101681
[gibberellin A12 biosynthesis]
3. H+ + ent-kaurene + dioxygen + NADPH => H2O + NADP+ + ent-kaurenol (EC 1.14.13.78; 1.14.13.78-RXN)
   enzyme: ent-kaurene monooxygenase, encoded by MtrunA17_Chr2g0334021
4. ent-kaurenol + NADPH + H+ + dioxygen => ent-kaurenal + NADP+ + 2 H2O (EC 1.14.13.78; RXN-5242)
   enzyme: ent-kaurene monooxygenase, encoded by MtrunA17_Chr2g0334021
5. ent-kaurenal + NADPH + dioxygen => ent-kaur-16-en-19-oate + NADP+ + H2O (EC 1.14.13.78; RXN-7580)
   enzyme: ent-kaurene monooxygenase, encoded by MtrunA17_Chr2g0334021
6. H+ + ent-kaur-16-en-19-oate + dioxygen + NADPH => ent-7α-hydroxykaur-16-en-19-oate + H2O + NADP+ (EC 1.14.13.79; 1.14.13.79-RXN)
   enzyme: ent-kaurenoic acid monooxygenase, encoded by MtrunA17_Chr2g0293411, MtrunA17_Chr2g0293421, MtrunA17_Chr3g0089291, MtrunA17_Chr3g0089351, MtrunA17_Chr3g0089361, MtrunA17_Chr3g0089374
7. ent-7α-hydroxykaur-16-en-19-oate + NADPH + H+ + dioxygen => gibberellin A12-aldehyde + NADP+ + 2 H2O (EC 1.14.13.79; RXN1F-160)
   enzyme: ent-kaurenoic acid monooxygenase, encoded by MtrunA17_Chr2g0293411, MtrunA17_Chr2g0293421, MtrunA17_Chr3g0089291, MtrunA17_Chr3g0089351, MtrunA17_Chr3g0089361, MtrunA17_Chr3g0089374
8. gibberellin A12-aldehyde + NADPH + dioxygen => gibberellin A12 + NADP+ + H2O (EC 1.14.13.79; RXN1F-161)
   enzyme: ent-kaurenoic acid monooxygenase, encoded by MtrunA17_Chr2g0293411, MtrunA17_Chr2g0293421, MtrunA17_Chr3g0089291, MtrunA17_Chr3g0089351, MtrunA17_Chr3g0089361, MtrunA17_Chr3g0089374

Genes (21): MtrunA17_Chr5g0411101, MtrunA17_Chr5g0411111, MtrunA17_Chr5g0411121, MtrunA17_Chr6g0471761, MtrunA17_Chr6g0471771, MtrunA17_Chr7g0218001, MtrunA17_Chr7g0218011, MtrunA17_Chr7g0218031, MtrunA17_Chr7g0218041, MtrunA17_Chr7g0259881, MtrunA17_Chr8g0358581, MtrunA17_Chr8g0370481, MtrunA17_Chr2g0310121, MtrunA17_Chr3g0101681, MtrunA17_Chr2g0334021, MtrunA17_Chr2g0293411, MtrunA17_Chr2g0293421, MtrunA17_Chr3g0089291, MtrunA17_Chr3g0089351, MtrunA17_Chr3g0089361, MtrunA17_Chr3g0089374

Identifier: PWY-5053
Pathway class: Gibberellin and Gibberellin Precursor Biosynthesis
Sub-pathways: gibberellin A12 biosynthesis; ent-kaurene biosynthesis I
Linked pathways: geranylgeranyl diphosphate -> geranylgeranyl diphosphate biosynthesis
Evidence in the reference record: computational

Summary (from the reference record of this pathway):
Note: The existence of this superpathway in poplar has been computationally predicted. A preliminary review by a curator indicates that the pathway might be relevant in poplar. Most importantly, GA12, which is derived from ent-kaurene, and many of its downstream products have been detected in Populus species [PMID 10888850, 11941469, 11867101, 19228336] and the steps of GA12 biosynthesis appear to be conserved among higher plants [PMID 16236158]. In addition, there is evidence for the transcription of a putative ent-copalyl diphosphate synthase in Populus tremula [PMID 16236158]. Nevertheless, the existence of this pathway in poplar has not been experimentally verified. For more information on the pathway please refer to the corresponding PlantCyc pathway linked to this page and please refer to the component subpathways linked to this pathway.
